# Valine, leucine and isoleucine biosynthesis - Tatumella citrea
KEGG pathway tci00290
Organism: Tatumella citrea (Prokaryotes > Bacteria > Enterobacteria > Tatumella)
Genes are placed on KEGG's reference pathway by orthology. The organism may not use every step.
Class: Metabolism > Amino acid metabolism

[Valine/isoleucine biosynthesis, pyruvate => valine / 2-oxobutanoate => isoleucine (module M00019, complete in this genome)]
1) Pyruvate => (S)-2-Acetolactate. (S)-2-Acetolactate + CO2 <=> 2 Pyruvate (R00226, EC 2.2.1.6). Catalysed by acetolactate synthase I/II/III large subunit: A7K98_16255, A7K98_07980, A7K98_08000, A7K98_19700; acetolactate synthase I/III small subunit: A7K98_16250; acetolactate synthase II small subunit: ilvM (A7K98_19695).
2) (S)-2-Acetolactate <=> 3-Hydroxy-3-methyl-2-oxobutanoic acid (R05071, EC 1.1.1.86). Catalysed by ketol-acid reductoisomerase: A7K98_19670.
3) 3-Hydroxy-3-methyl-2-oxobutanoic acid <=> (R)-2,3-Dihydroxy-3-methylbutanoate. (R)-2,3-Dihydroxy-3-methylbutanoate + NADP+ <=> 3-Hydroxy-3-methyl-2-oxobutanoic acid + NADPH + H+ (R04440, EC 1.1.1.86). Catalysed by ketol-acid reductoisomerase: A7K98_19670.
Alternative to steps 2-3: (S)-2-Acetolactate => (R)-2,3-Dihydroxy-3-methylbutanoate. (R)-2,3-Dihydroxy-3-methylbutanoate + NADP+ <=> (S)-2-Acetolactate + NADPH + H+ (R04439, EC 1.1.1.86). Catalysed by ketol-acid reductoisomerase: A7K98_19670.
4) (R)-2,3-Dihydroxy-3-methylbutanoate => 3-Methyl-2-oxobutanoic acid. (R)-2,3-Dihydroxy-3-methylbutanoate <=> 3-Methyl-2-oxobutanoic acid + H2O (R04441, EC 4.2.1.9). Catalysed by dihydroxy-acid dehydratase: A7K98_02905, A7K98_19685.
5) 3-Methyl-2-oxobutanoic acid => L-Valine. L-Valine + 2-Oxoglutarate <=> 3-Methyl-2-oxobutanoic acid + L-Glutamate (R01214, EC 2.6.1.42). Catalysed by branched-chain amino acid aminotransferase: A7K98_17190, A7K98_19690.
6) New starting compound: 2-Oxobutanoate => (S)-2-Aceto-2-hydroxybutanoate. Pyruvate + 2-Oxobutanoate <=> (S)-2-Aceto-2-hydroxybutanoate + CO2 (R08648, EC 2.2.1.6). Catalysed by acetolactate synthase I/II/III large subunit: A7K98_16255, A7K98_07980, A7K98_08000, A7K98_19700; acetolactate synthase I/III small subunit: A7K98_16250; acetolactate synthase II small subunit: ilvM.
7) (S)-2-Aceto-2-hydroxybutanoate <=> (R)-3-Hydroxy-3-methyl-2-oxopentanoate (R05069, EC 1.1.1.86). Catalysed by ketol-acid reductoisomerase: A7K98_19670.
8) (R)-3-Hydroxy-3-methyl-2-oxopentanoate <=> (R)-2,3-Dihydroxy-3-methylpentanoate. (R)-2,3-Dihydroxy-3-methylpentanoate + NADP+ <=> (R)-3-Hydroxy-3-methyl-2-oxopentanoate + NADPH + H+ (R05068, EC 1.1.1.86). Catalysed by ketol-acid reductoisomerase: A7K98_19670.
9) (R)-2,3-Dihydroxy-3-methylpentanoate => (S)-3-Methyl-2-oxopentanoic acid. (R)-2,3-Dihydroxy-3-methylpentanoate <=> (S)-3-Methyl-2-oxopentanoic acid + H2O (R05070, EC 4.2.1.9). Catalysed by dihydroxy-acid dehydratase: A7K98_02905, A7K98_19685.
10) (S)-3-Methyl-2-oxopentanoic acid => L-Isoleucine. L-Isoleucine + 2-Oxoglutarate <=> (S)-3-Methyl-2-oxopentanoic acid + L-Glutamate (R02199, EC 2.6.1.42). Catalysed by branched-chain amino acid aminotransferase: A7K98_17190, A7K98_19690.

[Leucine biosynthesis, 2-oxoisovalerate => 2-oxoisocaproate (module M00432, complete in this genome)]
1) 3-Methyl-2-oxobutanoic acid + Acetyl-CoA => alpha-Isopropylmalate. alpha-Isopropylmalate + CoA <=> Acetyl-CoA + 3-Methyl-2-oxobutanoic acid + H2O (R01213, EC 2.3.3.13). Catalysed by 2-isopropylmalate synthase: A7K98_16260, A7K98_05780.
2) alpha-Isopropylmalate <=> (2R,3S)-3-Isopropylmalate. alpha-Isopropylmalate <=> 2-Isopropylmaleate + H2O (R03968, EC 4.2.1.33). Catalysed by 3-isopropylmalate/(R)-2-methylmalate dehydratase large subunit: A7K98_16270; 3-isopropylmalate/(R)-2-methylmalate dehydratase small subunit: A7K98_16275. Then: (2R,3S)-3-Isopropylmalate <=> 2-Isopropylmaleate + H2O (R04001, EC 4.2.1.33). Catalysed by 3-isopropylmalate/(R)-2-methylmalate dehydratase large subunit: A7K98_16270; 3-isopropylmalate/(R)-2-methylmalate dehydratase small subunit: A7K98_16275.
3) (2R,3S)-3-Isopropylmalate => 4-Methyl-2-oxopentanoate. (2R,3S)-3-Isopropylmalate + NAD+ <=> (2S)-2-Isopropyl-3-oxosuccinate + NADH + H+ (R04426, EC 1.1.1.85). Catalysed by 3-isopropylmalate dehydrogenase: A7K98_16265. Then: 4-Methyl-2-oxopentanoate + CO2 <=> (2S)-2-Isopropyl-3-oxosuccinate (R01652). Non-enzymatic.

[Isoleucine biosynthesis, pyruvate => 2-oxobutanoate (module M00535, partly present)]
1) Pyruvate => (R)-2-Methylmalate. Reaction R07399. No gene is listed for this step.
2) (R)-2-Methylmalate => 2-Methylmaleate. (R)-2-Methylmalate <=> 2-Methylmaleate + H2O (R03896, EC 4.2.1.35). Catalysed by 3-isopropylmalate/(R)-2-methylmalate dehydratase large subunit: A7K98_16270; 3-isopropylmalate/(R)-2-methylmalate dehydratase small subunit: A7K98_16275.
3) 2-Methylmaleate => D-erythro-3-Methylmalate. 2-Methylmaleate + H2O <=> D-erythro-3-Methylmalate (R03898, EC 4.2.1.35). Catalysed by 3-isopropylmalate/(R)-2-methylmalate dehydratase large subunit: A7K98_16270; 3-isopropylmalate/(R)-2-methylmalate dehydratase small subunit: A7K98_16275.
4) D-erythro-3-Methylmalate => 2-Oxobutanoate. 2-Oxobutanoate + CO2 + NADH + H+ <=> D-erythro-3-Methylmalate + NAD+ (R00994, EC 1.1.1.85). Catalysed by 3-isopropylmalate dehydrogenase: A7K98_16265.

[Further reactions]
L-Threonine => 2-Oxobutanoate. L-Threonine <=> 2-Oxobutanoate + Ammonia (R00996, EC 4.3.1.19). Catalysed by threonine dehydratase: A7K98_19680; L-serine/L-threonine ammonia-lyase: A7K98_11405.
3-Methyl-2-oxobutanoic acid <=> L-Valine. L-Valine + Pyruvate <=> 3-Methyl-2-oxobutanoic acid + L-Alanine (R01215, EC 2.6.1.66). Catalysed by valine--pyruvate aminotransferase: A7K98_00075; alanine-synthesizing transaminase: A7K98_13685.
L-Leucine <=> 4-Methyl-2-oxopentanoate. L-Leucine + 2-Oxoglutarate <=> 4-Methyl-2-oxopentanoate + L-Glutamate (R01090, EC 2.6.1.42). Catalysed by branched-chain amino acid aminotransferase: A7K98_17190, A7K98_19690.

[Compounds on the reference map, across all species]
Pyruvate; Acetyl-CoA; 2-Oxobutanoate; L-Leucine; 3-Methyl-2-oxobutanoic acid; L-Valine; L-Threonine; 4-Methyl-2-oxopentanoate; L-Isoleucine; (S)-3-Methyl-2-oxopentanoic acid; 2-Methylmaleate; alpha-Isopropylmalate; (R)-2-Methylmalate; 2-Isopropylmaleate; 3-Hydroxy-3-methyl-2-oxobutanoic acid; (2S)-2-Isopropyl-3-oxosuccinate; (R)-2,3-Dihydroxy-3-methylbutanoate; (2R,3S)-3-Isopropylmalate; (S)-2-Aceto-2-hydroxybutanoate; (R)-2,3-Dihydroxy-3-methylpentanoate; (S)-2-Acetolactate; D-erythro-3-Methylmalate; (R)-3-Hydroxy-3-methyl-2-oxopentanoate

[Modules complete in this genome]
Valine/isoleucine biosynthesis, pyruvate => valine / 2-oxobutanoate => isoleucine (M00019)
Isoleucine biosynthesis, threonine => 2-oxobutanoate => isoleucine (M00570)
Leucine biosynthesis, 2-oxoisovalerate => 2-oxoisocaproate (M00432)

[Related pathways]
Glycine, serine and threonine metabolism; Valine, leucine and isoleucine degradation; Pyruvate metabolism
